L-arginine biosynthesis in Pseudomonas abietaniphila

Class: Amino-acid biosynthesis. Proteins placed by automatic annotation (unreviewed entries).

Sub-pathway: N(2)-acetyl-L-ornithine from L-glutamate
Step 1 of 4: amino-acid N-acetyltransferase (EC 2.3.1.1). Genes: argA (SAMN05216605_1206, A0A1G8Q463)
  L-glutamate + acetyl-CoA = N-acetyl-L-glutamate + CoA + H(+) [RHEA:24292]
Step 1 of 4: amino-acid N-acetyltransferase (EC 2.3.1.1); glutamate N-acetyltransferase (EC 2.3.1.35). Genes: argJ (SAMN05216605_1124, A0A1G8JBN0)
  L-glutamate + acetyl-CoA = N-acetyl-L-glutamate + CoA + H(+) [RHEA:24292]
  N(2)-acetyl-L-ornithine + L-glutamate = N-acetyl-L-glutamate + L-ornithine [RHEA:15349]
Step 2 of 4: acetylglutamate kinase (EC 2.7.2.8). Genes: argB (SAMN05216605_110120, A0A1G8HKB5)
  N-acetyl-L-glutamate + ATP = N-acetyl-L-glutamyl 5-phosphate + ADP [RHEA:14629]
Step 3 of 4: N-acetyl-gamma-glutamyl-phosphate reductase (EC 1.2.1.38). Genes: argC (SAMN05216605_10126, A0A1G7R478), argC (SAMN05216605_1045, A0A1G7YLD7)
  N-acetyl-L-glutamate 5-semialdehyde + phosphate + NADP(+) = N-acetyl-L-glutamyl 5-phosphate + NADPH + H(+) [RHEA:21588]
Step 4 of 4: acetylornithine transaminase (EC 2.6.1.11). Genes: argD (SAMN05216605_107210, A0A1G8E1Y2), argD (SAMN05216605_117107, A0A1G8NJS7)
  N(2)-acetyl-L-ornithine + 2-oxoglutarate = N-acetyl-L-glutamate 5-semialdehyde + L-glutamate [RHEA:18049]

Sub-pathway: carbamoyl phosphate from bicarbonate
Step 1 of 1: carbamoyl-phosphate synthase (glutamine-hydrolyzing) (EC 6.3.5.5). Genes: carA (SAMN05216605_114118, A0A1G8LEK7)
  hydrogencarbonate + L-glutamine + 2 ATP + H2O = carbamoyl phosphate + L-glutamate + 2 ADP + phosphate + 2 H(+) [RHEA:18633]
  L-glutamine + H2O = L-glutamate + NH4(+) [RHEA:15889]
Step 1 of 1: carbamoyl-phosphate synthase (glutamine-hydrolyzing) (EC 6.3.5.5); carbamoyl-phosphate synthase (ammonia) (EC 6.3.4.16). Genes: carB (SAMN05216605_114117, A0A1G8LED9)
  hydrogencarbonate + L-glutamine + 2 ATP + H2O = carbamoyl phosphate + L-glutamate + 2 ADP + phosphate + 2 H(+) [RHEA:18633]
  hydrogencarbonate + NH4(+) + 2 ATP = carbamoyl phosphate + 2 ADP + phosphate + 2 H(+) [RHEA:18029]

Sub-pathway: L-arginine from L-ornithine and carbamoyl phosphate
Step 2 of 3: argininosuccinate synthase (EC 6.3.4.5). Genes: argG (SAMN05216605_106309, A0A1G8CPS8)
  L-citrulline + L-aspartate + ATP = 2-(N(omega)-L-arginino)succinate + AMP + diphosphate + H(+) [RHEA:10932]
Step 3 of 3: argininosuccinate lyase (EC 4.3.2.1). Genes: argH (SAMN05216605_101625, A0A1G7T0H3), SAMN05216605_105351 (A0A1G8B9H1), argH (SAMN05216605_11063, A0A1G8HE52), argH (SAMN05216605_113185, A0A1G8KRG2)
  2-(N(omega)-L-arginino)succinate = fumarate + L-arginine [RHEA:24020]
